A KEGG organism pathway
Organism: Allomicrovenator marinus (Prokaryotes > Bacteria > Deltaproteobacteria > Allomicrovenator)
Derived from the reference map by orthology, which does not show that the pathway is active here.

Reactions:
2-Hydroxy-2,4-pentadienoate => 4-Hydroxy-2-oxopentanoate. 2-Hydroxy-2,4-pentadienoate + H2O <=> 4-Hydroxy-2-oxopentanoate (R02601, EC 4.2.1.80). Catalysed by 2-keto-4-pentenoate hydratase: FRD01_18020.
4-Hydroxy-2-oxopentanoate => Pyruvate + Acetaldehyde. Acetaldehyde + Pyruvate <=> 4-Hydroxy-2-oxopentanoate (R00750, EC 4.1.3.39). Catalysed by 4-hydroxy 2-oxovalerate aldolase: dmpG (FRD01_19445).
Acetaldehyde <=> Acetyl-CoA. Acetaldehyde + CoA + NAD+ <=> Acetyl-CoA + NADH + H+ (R00228, EC 1.2.1.10). Catalysed by acetaldehyde dehydrogenase: FRD01_16495.
2-Hydroxy-5-methyl-cis,cis-muconic semialdehyde => 2-Hydroxy-5-methyl-cis,cis-muconate. 2-Hydroxy-5-methyl-cis,cis-muconic semialdehyde + NAD+ + H2O <=> 2-Hydroxy-5-methyl-cis,cis-muconate + NADH + H+ (R05353, EC 1.2.1.85). Catalysed by aminomuconate-semialdehyde/2-hydroxymuconate-6-semialdehyde dehydrogenase: FRD01_09595.
2-Oxo-5-methyl-cis-muconate => 2-Hydroxy-cis-hex-2,4-dienoate. 2-Oxo-5-methyl-cis-muconate <=> 2-Hydroxy-cis-hex-2,4-dienoate + CO2 (R05374, EC 4.1.1.77). Catalysed by 2-oxo-3-hexenedioate decarboxylase: FRD01_19450.

The pathway described above: Xylene degradation - Allomicrovenator marinus
KEGG pathway bbae00622
Class: Metabolism > Xenobiotics biodegradation and metabolism
